Isopentenyl diphosphate biosynthesis via DXP pathway in Planktothrix rubescens CCAP 1459/22

Class: Isoprenoid biosynthesis. Proteins placed by automatic annotation (unreviewed entries).

Sub-pathway: isopentenyl diphosphate from 1-deoxy-D-xylulose 5-phosphate
Step 1 of 6: 1-deoxy-D-xylulose-5-phosphate reductoisomerase (EC 1.1.1.267). Genes: dxr (PLAN_50003, A0A6J7ZR19)
  2-C-methyl-D-erythritol 4-phosphate + NADP(+) = 1-deoxy-D-xylulose 5-phosphate + NADPH + H(+) [RHEA:13717]
Step 2 of 6: 2-C-methyl-D-erythritol 4-phosphate cytidylyltransferase (EC 2.7.7.60). Genes: ispD (PLAN_60356, A0A6J7ZSL3)
  2-C-methyl-D-erythritol 4-phosphate + CTP + H(+) = 4-CDP-2-C-methyl-D-erythritol + diphosphate [RHEA:13429]
Step 3 of 6: 4-(cytidine 5'-diphospho)-2-C-methyl-D-erythritol kinase (EC 2.7.1.148). Genes: ispE (PLAN_120032, A0A6J7ZH16)
  4-CDP-2-C-methyl-D-erythritol + ATP = 4-CDP-2-C-methyl-D-erythritol 2-phosphate + ADP + H(+) [RHEA:18437]
Step 4 of 6: 2-C-methyl-D-erythritol 2,4-cyclodiphosphate synthase (EC 4.6.1.12). Genes: ispF (PLAN_60102, A0A6J7ZMU2)
  4-CDP-2-C-methyl-D-erythritol 2-phosphate = 2-C-methyl-D-erythritol 2,4-cyclic diphosphate + CMP [RHEA:23864]
Step 5 of 6: (E)-4-hydroxy-3-methylbut-2-enyl-diphosphate synthase (ferredoxin) (EC 1.17.7.1). Genes: ispG (PLAN_40367, A0A6J7ZN94)
  (2E)-4-hydroxy-3-methylbut-2-enyl diphosphate + 2 oxidized [2Fe-2S]-[ferredoxin] + H2O = 2-C-methyl-D-erythritol 2,4-cyclic diphosphate + 2 reduced [2Fe-2S]-[ferredoxin] + H(+) [RHEA:26119]
Step 6 of 6: 4-hydroxy-3-methylbut-2-enyl diphosphate reductase (EC 1.17.7.4). Genes: ispH (PLAN_100455, A0A6J7ZGD9)
  dimethylallyl diphosphate + 2 oxidized [2Fe-2S]-[ferredoxin] + H2O = (2E)-4-hydroxy-3-methylbut-2-enyl diphosphate + 2 reduced [2Fe-2S]-[ferredoxin] + 2 H(+) [RHEA:24825]
  isopentenyl diphosphate + 2 oxidized [2Fe-2S]-[ferredoxin] + H2O = (2E)-4-hydroxy-3-methylbut-2-enyl diphosphate + 2 reduced [2Fe-2S]-[ferredoxin] + 2 H(+) [RHEA:24488]
